Organism: Pseudescherichia vulneris NBRC 102420. Proteins placed by automatic annotation (unreviewed entries).

Member: aconitate hydratase (EC 4.2.1.3); 2-methylisocitrate dehydratase (EC 4.2.1.99). Genes: acnB (EV102420_08_03590, A0A090UZC4)
  citrate = D-threo-isocitrate [RHEA:10336]
  (2S,3R)-3-hydroxybutane-1,2,3-tricarboxylate = 2-methyl-cis-aconitate + H2O [RHEA:17941]

Pathway: propanoate degradation (organic acid metabolism) in Pseudescherichia vulneris NBRC 102420.
